A KEGG organism pathway
Organism: Niabella yanshanensis (Prokaryotes > Bacteria > Bacteroidota > Niabella)
Projected from a reference pathway through KEGG orthologs, so not all of it need apply to this organism.

## Reaction sequence 1 (genes listed for only part of it)
1. Malonyl-[acyl-carrier protein] => Malonyl-[acp] methyl ester. Reaction R09543. No gene is listed for this step.
2. Malonyl-[acp] methyl ester => 3-Ketoglutaryl-[acp] methyl ester. Malonyl-[acp] methyl ester + Malonyl-[acyl-carrier protein] <=> 3-Ketoglutaryl-[acp] methyl ester + CO2 + Acyl-carrier protein (R10115, EC 2.3.1.179, 2.3.1.41). Catalysed by 3-oxoacyl-[acyl-carrier-protein] synthase I: U0035_12665, U0035_13730, U0035_13760, U0035_13885; 3-oxoacyl-[acyl-carrier-protein] synthase II: fabF (U0035_07615), fabF (U0035_10135).
3. 3-Ketoglutaryl-[acp] methyl ester => 3-Hydroxyglutaryl-[acp] methyl ester. 3-Ketoglutaryl-[acp] methyl ester + NADPH + H+ <=> 3-Hydroxyglutaryl-[acp] methyl ester + NADP+ (R10116, EC 1.1.1.100). Catalysed by 3-oxoacyl-[acyl-carrier protein] reductase: fabG (U0035_13440), fabG (U0035_17195), U0035_17625.
4. 3-Hydroxyglutaryl-[acp] methyl ester => Enoylglutaryl-[acp] methyl ester. 3-Hydroxyglutaryl-[acp] methyl ester <=> Enoylglutaryl-[acp] methyl ester + H2O (R10117, EC 4.2.1.59). Catalysed by 3-hydroxyacyl-[acyl-carrier-protein] dehydratase: U0035_13840.
5. Enoylglutaryl-[acp] methyl ester => Glutaryl-[acp] methyl ester. Enoylglutaryl-[acp] methyl ester + NADPH + H+ <=> Glutaryl-[acp] methyl ester + NADP+ (R10118, EC 1.3.1.10). Catalysed by enoyl-[acyl-carrier protein] reductase I: U0035_06135.
6. Glutaryl-[acp] methyl ester => 3-Ketopimeloyl-[acp] methyl ester. Glutaryl-[acp] methyl ester + Malonyl-[acyl-carrier protein] <=> 3-Ketopimeloyl-[acp] methyl ester + CO2 + Acyl-carrier protein (R10119, EC 2.3.1.179, 2.3.1.41). Catalysed by 3-oxoacyl-[acyl-carrier-protein] synthase I: U0035_12665, U0035_13730, U0035_13760, U0035_13885; 3-oxoacyl-[acyl-carrier-protein] synthase II: fabF.
7. 3-Ketopimeloyl-[acp] methyl ester => 3-Hydroxypimeloyl-[acp] methyl ester. 3-Ketopimeloyl-[acp] methyl ester + NADPH + H+ <=> 3-Hydroxypimeloyl-[acp] methyl ester + NADP+ (R10120, EC 1.1.1.100). Catalysed by 3-oxoacyl-[acyl-carrier protein] reductase: fabG, U0035_17625.
8. 3-Hydroxypimeloyl-[acp] methyl ester => Enoylpimeloyl-[acp] methyl ester. 3-Hydroxypimeloyl-[acp] methyl ester <=> Enoylpimeloyl-[acp] methyl ester + H2O (R10121, EC 4.2.1.59). Catalysed by 3-hydroxyacyl-[acyl-carrier-protein] dehydratase: U0035_13840.
9. Enoylpimeloyl-[acp] methyl ester => Pimeloyl-[acyl-carrier protein] methyl ester. Enoylpimeloyl-[acp] methyl ester + NADPH + H+ <=> Pimeloyl-[acyl-carrier protein] methyl ester + NADP+ (R10122, EC 1.3.1.10). Catalysed by enoyl-[acyl-carrier protein] reductase I: U0035_06135.
10. Pimeloyl-[acyl-carrier protein] methyl ester => Pimeloyl-[acyl-carrier protein]. Reaction R09725. No gene is listed for this step.

## Further reactions
  Biotin => Biotinyl-5'-AMP. ATP + Biotin <=> Diphosphate + Biotinyl-5'-AMP (R01074, EC 6.3.4.15). Catalysed by BirA family transcriptional regulator, biotin operon repressor / biotin---[acetyl-CoA-carboxylase] ligase: U0035_11195.
  Biotinyl-5'-AMP => Holo-[carboxylase]. Biotinyl-5'-AMP + Apo-[carboxylase] <=> AMP + Holo-[carboxylase] (R05145, EC 6.3.4.15). Catalysed by BirA family transcriptional regulator, biotin operon repressor / biotin---[acetyl-CoA-carboxylase] ligase: U0035_11195.

This pathway is Biotin metabolism - Niabella yanshanensis.
KEGG pathway nyn00780
Class: Metabolism > Metabolism of cofactors and vitamins
